Organism: Rhabdobacter roseus. Proteins placed by automatic annotation (unreviewed entries).

Member: 3-deoxy-8-phosphooctulonate synthase (EC 2.5.1.55). Genes: HNQ92_000295 (A0A840TF95)
  D-arabinose 5-phosphate + phosphoenolpyruvate + H2O = 3-deoxy-alpha-D-manno-2-octulosonate-8-phosphate + phosphate [RHEA:14053]

Pathway: lipopolysaccharide biosynthesis (bacterial outer membrane biogenesis) in Rhabdobacter roseus.
